Citrate cycle (TCA cycle) - Thermococcus radiotolerans
KEGG pathway trl00020
Organism: Thermococcus radiotolerans (Prokaryotes > Archaea > Methanobacteriota > Thermococcus)
Genes are placed on KEGG's reference pathway by orthology. The organism may not use every step.
Class: Metabolism > Carbohydrate metabolism

Reactions:
  2-Oxoglutarate <=> Succinyl-CoA. 2 Reduced ferredoxin + Succinyl-CoA + CO2 + 2 H+ <=> 2 Oxidized ferredoxin + 2-Oxoglutarate + CoA (R01197, EC 1.2.7.11, 1.2.7.3). Catalysed by 2-oxoglutarate/2-oxoacid ferredoxin oxidoreductase subunit alpha: A3L10_02905, A3L10_02920; 2-oxoglutarate/2-oxoacid ferredoxin oxidoreductase subunit beta: A3L10_02910, A3L10_02925; 2-oxoglutarate ferredoxin oxidoreductase subunit delta: A3L10_02900; 2-oxoglutarate ferredoxin oxidoreductase subunit gamma: A3L10_02915, A3L10_02930.
  Fumarate <=> (S)-Malate. (S)-Malate <=> Fumarate + H2O (R01082, EC 4.2.1.2). Catalysed by fumarate hydratase subunit alpha: A3L10_07495; fumarate hydratase subunit beta: A3L10_07490.
  Pyruvate <=> Acetyl-CoA. 2 Reduced ferredoxin + Acetyl-CoA + CO2 + 2 H+ <=> 2 Oxidized ferredoxin + Pyruvate + CoA (R01196, EC 1.2.7.1, 1.2.7.11). Catalysed by pyruvate ferredoxin oxidoreductase alpha subunit: porA (A3L10_07595); pyruvate ferredoxin oxidoreductase beta subunit: A3L10_07600; pyruvate ferredoxin oxidoreductase delta subunit: porD (A3L10_07590); 2-oxoglutarate/2-oxoacid ferredoxin oxidoreductase subunit alpha: A3L10_02905, A3L10_02920; 2-oxoglutarate/2-oxoacid ferredoxin oxidoreductase subunit beta: A3L10_02910, A3L10_02925; 2-oxoisovalerate/pyruvate ferredoxin oxidoreductase gamma subunit: A3L10_07570.
  Oxaloacetate => Phosphoenolpyruvate. GTP + Oxaloacetate <=> GDP + Phosphoenolpyruvate + CO2 (R00431, EC 4.1.1.32). Catalysed by phosphoenolpyruvate carboxykinase (GTP): A3L10_04415.
  Oxaloacetate => Phosphoenolpyruvate. ITP + Oxaloacetate <=> IDP + Phosphoenolpyruvate + CO2 (R00726, EC 4.1.1.32). Catalysed by phosphoenolpyruvate carboxykinase (GTP): A3L10_04415.
  Pyruvate => Oxaloacetate. ATP + Pyruvate + HCO3- <=> ADP + Orthophosphate + Oxaloacetate (R00344, EC 6.4.1.1). Catalysed by pyruvate carboxylase subunit B: A3L10_01435.

Modules complete in this genome:
  Gluconeogenesis, oxaloacetate => fructose-6P (M00003)
  Pyruvate oxidation, pyruvate => acetyl-CoA (M00307)
